Peptidoglycan biosynthesis in Adlercreutzia muris

Class: Cell wall biogenesis. Proteins placed by automatic annotation (unreviewed entries).

Member: D-alanine--D-alanine ligase (EC 6.3.2.4). Genes: ddl (F8D48_07830, A0A7C8BQL6), ddl (F8D48_01790, A0A7C8G023)
  2 D-alanine + ATP = D-alanyl-D-alanine + ADP + phosphate + H(+) [RHEA:11224]
Member: UDP-N-acetylmuramate dehydrogenase (EC 1.3.1.98). Genes: murB (F8D48_11485, A0A7C8BSQ7), murB (F8D48_05695, A0A7C8FZD9)
  UDP-N-acetyl-alpha-D-muramate + NADP(+) = UDP-N-acetyl-3-O-(1-carboxyvinyl)-alpha-D-glucosamine + NADPH + H(+) [RHEA:12248]
Member: glutamate racemase (EC 5.1.1.3). Genes: murI (F8D48_06115, A0A7C8BR51)
  L-glutamate = D-glutamate [RHEA:12813]
Member: UDP-N-acetylmuramoyl-L-alanine--D-glutamate ligase (EC 6.3.2.9). Genes: murD (F8D48_04650, A0A7C8FX93)
  UDP-N-acetyl-alpha-D-muramoyl-L-alanine + D-glutamate + ATP = UDP-N-acetyl-alpha-D-muramoyl-L-alanyl-D-glutamate + ADP + phosphate + H(+) [RHEA:16429]
Member: UDP-N-acetylglucosamine 1-carboxyvinyltransferase (EC 2.5.1.7). Genes: murA (F8D48_07035, A0A7C8BRH0)
  phosphoenolpyruvate + UDP-N-acetyl-alpha-D-glucosamine = UDP-N-acetyl-3-O-(1-carboxyvinyl)-alpha-D-glucosamine + phosphate [RHEA:18681]
Member: UDP-N-acetylmuramate--L-alanine ligase (EC 6.3.2.8). Genes: murC (F8D48_04665, A0A7C8FZL5)
  UDP-N-acetyl-alpha-D-muramate + L-alanine + ATP = UDP-N-acetyl-alpha-D-muramoyl-L-alanine + ADP + phosphate + H(+) [RHEA:23372]
Member: UDP-N-acetylmuramoyl-L-alanyl-D-glutamate--2,6-diaminopimelate ligase (EC 6.3.2.13). Genes: murE (F8D48_04635, A0A7C8FTY0)
  UDP-N-acetyl-alpha-D-muramoyl-L-alanyl-D-glutamate + meso-2,6-diaminopimelate + ATP = UDP-N-acetyl-alpha-D-muramoyl-L-alanyl-gamma-D-glutamyl-meso-2,6-diaminopimelate + ADP + phosphate + H(+) [RHEA:23676]
Member: UDP-N-acetylmuramoyl-tripeptide--D-alanyl-D-alanine ligase (EC 6.3.2.10). Genes: murF (F8D48_04640, A0A7C8FLW3)
  D-alanyl-D-alanine + UDP-N-acetyl-alpha-D-muramoyl-L-alanyl-gamma-D-glutamyl-meso-2,6-diaminopimelate + ATP = UDP-N-acetyl-alpha-D-muramoyl-L-alanyl-gamma-D-glutamyl-meso-2,6-diaminopimeloyl-D-alanyl-D-alanine + ADP + phosphate + H(+) [RHEA:28374]
Member: phospho-N-acetylmuramoyl-pentapeptide-transferase (EC 2.7.8.13). Genes: mraY (F8D48_04645, A0A7C8FTE6)
  UDP-N-acetyl-alpha-D-muramoyl-L-alanyl-gamma-D-glutamyl-meso-2,6-diaminopimeloyl-D-alanyl-D-alanine + di-trans,octa-cis-undecaprenyl phosphate = di-trans,octa-cis-undecaprenyl diphospho-N-acetyl-alpha-D-muramoyl-L-alanyl-D-glutamyl-meso-2,6-diaminopimeloyl-D-alanyl-D-alanine + UMP [RHEA:28386]
Member: undecaprenyldiphospho-muramoylpentapeptide beta-N-acetylglucosaminyltransferase (EC 2.4.1.227). Genes: murG (F8D48_04660, A0A7C8FX11)
  di-trans,octa-cis-undecaprenyl diphospho-N-acetyl-alpha-D-muramoyl-L-alanyl-D-glutamyl-meso-2,6-diaminopimeloyl-D-alanyl-D-alanine + UDP-N-acetyl-alpha-D-glucosamine = di-trans,octa-cis-undecaprenyl diphospho-[N-acetyl-alpha-D-glucosaminyl-(1->4)]-N-acetyl-alpha-D-muramoyl-L-alanyl-D-glutamyl-meso-2,6-diaminopimeloyl-D-alanyl-D-alanine + UDP + H(+) [RHEA:31227]
Member: lipid II isoglutaminyl synthase (glutamine-hydrolyzing) (EC 6.3.5.13); glutaminase (EC 3.5.1.2). Genes: gatD (F8D48_05475, A0A7C8BU94)
  beta-D-GlcNAc-(1->4)-Mur2Ac(oyl-L-Ala-gamma-D-Glu-L-Lys-D-Ala-D-Ala)-di-trans,octa-cis-undecaprenyl diphosphate + L-glutamine + ATP + H2O = beta-D-GlcNAc-(1->4)-Mur2Ac(oyl-L-Ala-D-isoglutaminyl-L-Lys-D-Ala-D-Ala)-di-trans,octa-cis-undecaprenyl diphosphate + L-glutamate + ADP + phosphate + H(+) [RHEA:57928]
  beta-D-GlcNAc-(1->4)-Mur2Ac(oyl-L-Ala-gamma-D-O-P-Glu-L-Lys-D-Ala-D-Ala)-di-trans,octa-cis-undecaprenyl diphosphate + NH4(+) = beta-D-GlcNAc-(1->4)-Mur2Ac(oyl-L-Ala-D-isoglutaminyl-L-Lys-D-Ala-D-Ala)-di-trans,octa-cis-undecaprenyl diphosphate + phosphate + H(+) [RHEA:57932]
  L-glutamine + H2O = L-glutamate + NH4(+) [RHEA:15889]
  beta-D-GlcNAc-(1->4)-Mur2Ac(oyl-L-Ala-gamma-D-Glu-L-Lys-D-Ala-D-Ala)-di-trans,octa-cis-undecaprenyl diphosphate + ATP = beta-D-GlcNAc-(1->4)-Mur2Ac(oyl-L-Ala-gamma-D-O-P-Glu-L-Lys-D-Ala-D-Ala)-di-trans,octa-cis-undecaprenyl diphosphate + ADP [RHEA:59488]
Other members. Genes: F8D48_06110 (A0A7C8BRP7)
